# Monobactam biosynthesis - Candidatus Fukatsuia symbiotica
KEGG pathway fsm00261
Organism: Candidatus Fukatsuia symbiotica (Prokaryotes > Bacteria > Enterobacteria > Fukatsuia)
Derived from the reference map by orthology, which does not show that the pathway is active here.
Class: Metabolism > Biosynthesis of other secondary metabolites

Monobactams are beta-lactam antibiotics containing a monocyclic beta-lactam nucleus, which is structurally different from penicillin and cephalosporin core structures with another fused ring. This diagram shows biosynthesis of nocardicin A, a naturally occurring monobactam, via the pentapeptide formed by condensation of L-4-hydroxyphenylglycine (L-pHPG), L-arginine and L-serine. Other naturally occurring monobactams are also shown but the biosynthetic pathway is not yet fully characterized. Sulfazecin and other 3-aminomonobactamic acid derivatives are derived from serine or threonine, and tabtoxinine-beta-lactam is a phytotoxin. Aztreonam, a synthetic monobactam originally isolated as SQ 26,180 from Chromobacterium violaceum, is the first clinically used monobactam.

Reactions:
* L-4-Hydroxyphenylglycine + L-Arginine + L-Serine => Nocardicin G. 5 ATP + 3 L-4-Hydroxyphenylglycine + L-Arginine + L-Serine + H2O <=> 5 AMP + 5 Diphosphate + Nocardicin G + L-4-Hydroxyphenylglycyl-L-arginine (R10880). Catalysed by MbtH protein: CCS41_13895.
* L-Aspartate => 4-Phospho-L-aspartate. ATP + L-Aspartate <=> ADP + 4-Phospho-L-aspartate (R00480, EC 2.7.2.4). Catalysed by bifunctional aspartokinase / homoserine dehydrogenase 1: CCS41_04080.
* Pyruvate + L-Aspartate 4-semialdehyde => (2S,4S)-4-Hydroxy-2,3,4,5-tetrahydrodipicolinate. L-Aspartate 4-semialdehyde + Pyruvate <=> (2S,4S)-4-Hydroxy-2,3,4,5-tetrahydrodipicolinate + H2O (R10147, EC 4.3.3.7). Catalysed by 4-hydroxy-tetrahydrodipicolinate synthase: CCS41_05335.
* (2S,4S)-4-Hydroxy-2,3,4,5-tetrahydrodipicolinate => 2,3,4,5-Tetrahydrodipicolinate. 2,3,4,5-Tetrahydrodipicolinate + NAD+ + H2O <=> (2S,4S)-4-Hydroxy-2,3,4,5-tetrahydrodipicolinate + NADH + H+ (R04198, EC 1.17.1.8). Catalysed by 4-hydroxy-tetrahydrodipicolinate reductase: CCS41_08455.
* (2S,4S)-4-Hydroxy-2,3,4,5-tetrahydrodipicolinate => 2,3,4,5-Tetrahydrodipicolinate. 2,3,4,5-Tetrahydrodipicolinate + NADP+ + H2O <=> (2S,4S)-4-Hydroxy-2,3,4,5-tetrahydrodipicolinate + NADPH + H+ (R04199, EC 1.17.1.8). Catalysed by 4-hydroxy-tetrahydrodipicolinate reductase: CCS41_08455.

Other genes on the map:
* asd (CCS41_13320): aspartate-semialdehyde dehydrogenase [K00133; EC 1.2.1.11]
